MapMan bin: Chromatin organisation > post-translational histone modification > PRC1 bifunctional histone ubiquitination and methylation reader complex > associated factors > methylation reader (SHL/EBS)
Species: Lupinus albus
Database: MapMan bin assignment (PLAZA 5.0)
Identifier: 12.3.6.2.1
Parent bin: Chromatin organisation > post-translational histone modification > PRC1 bifunctional histone ubiquitination and methylation reader complex > associated factors

Genes assigned to this bin (15):
Lalb_Chr01g0006691, Lalb_Chr20g0109391, Lalb_Chr25g0286101, Lalb_Chr03g0030881, Lalb_Chr19g0133981, Lalb_Chr03g0031001, Lalb_Chr25g0286111, Lalb_Chr20g0109401, Lalb_Chr25g0286121, Lalb_Chr20g0109381, Lalb_Chr03g0030991, Lalb_Chr23g0265231, Lalb_Chr25g0286081, Lalb_Chr01g0016731, Lalb_Chr20g0109411
